Organism: Zostera marina
Source: MapMan bin assignment (PLAZA 5.0)

Acid beta-fructofuranosidase (3):
Zosma02g01840 Zosma02g01990 Zosma05g13110

Acid beta-fructofuranosidase (2):
Zosma05g00730 Zosma06g02960

Alkaline (6):
Zosma01g36990 Zosma02g04890 Zosma03g11150 Zosma03g17910 Zosma04g24430 Zosma05g11460

MapMan bin: Carbohydrate metabolism > sucrose metabolism > degradation > invertase activities
Identifier: 3.1.4.1
Parent bin: Carbohydrate metabolism > sucrose metabolism > degradation
Child terms with annotated genes: Carbohydrate metabolism > sucrose metabolism > degradation > invertase activities > acid beta-fructofuranosidase (CWIN) (3); Carbohydrate metabolism > sucrose metabolism > degradation > invertase activities > acid beta-fructofuranosidase (VIN) (2); Carbohydrate metabolism > sucrose metabolism > degradation > invertase activities > alkaline sucrose-specific invertase (CIN) (6)
